Lipoprotein biosynthesis (N-acyl transfer) in Devosia elaeis

Class: Protein modification. Proteins placed by automatic annotation (unreviewed entries).

Member: apolipoprotein N-acyltransferase (EC 2.3.1.269). Genes: lnt (A3840_01360, A0A178I3U9)
  N-terminal S-1,2-diacyl-sn-glyceryl-L-cysteinyl-[lipoprotein] + a glycerophospholipid = N-acyl-S-1,2-diacyl-sn-glyceryl-L-cysteinyl-[lipoprotein] + a 2-acyl-sn-glycero-3-phospholipid + H(+) [RHEA:48228]
